Organism: Virgisporangium aliadipatigenens. Proteins placed by automatic annotation (unreviewed entries).

Sub-pathway: (S)-malate from fumarate
Step 1 of 1: fumarate hydratase (EC 4.2.1.2). Genes: fumC (Val02_85230, A0A8J3YW89)
  (S)-malate = fumarate + H2O [RHEA:12460]

Sub-pathway: isocitrate from oxaloacetate
Step 1 of 2: citrate synthase (unknown stereospecificity) (EC 2.3.3.16); citrate (Si)-synthase (EC 2.3.3.1). Genes: gltA (Val02_13450, A0A8J3YFW0)
  oxaloacetate + acetyl-CoA + H2O = citrate + CoA + H(+) [RHEA:16845]
Step 2 of 2: aconitate hydratase (EC 4.2.1.3). Genes: acnA (Val02_43560, A0A8J4DQV6)
  citrate = D-threo-isocitrate [RHEA:10336]

Sub-pathway: succinyl-CoA from 2-oxoglutarate (dehydrogenase route)
Step 1 of 1: dihydrolipoyllysine-residue succinyltransferase (EC 2.3.1.61); oxoglutarate dehydrogenase (succinyl-transferring) (EC 1.2.4.2). Genes: kgd (Val02_70700, A0A8J4DTW9)
  N(6)-[(R)-dihydrolipoyl]-L-lysyl-[protein] + succinyl-CoA = N(6)-[(R)-S(8)-succinyldihydrolipoyl]-L-lysyl-[protein] + CoA [RHEA:15213]
  N(6)-[(R)-lipoyl]-L-lysyl-[protein] + 2-oxoglutarate + H(+) = N(6)-[(R)-S(8)-succinyldihydrolipoyl]-L-lysyl-[protein] + CO2 [RHEA:12188]

Sub-pathway: succinate from succinyl-CoA (ligase route)
Step 1 of 1: succinate--CoA ligase (ADP-forming) (EC 6.2.1.5); succinate--CoA ligase (GDP-forming) (EC 6.2.1.4). Genes: sucD_2 (Val02_23250, A0A8J3YHN8), sucC1_2 (Val02_23240, A0A8J3YJU3), sucC1_1 (Val02_16570, A0A8J4DPC9), sucD_1 (Val02_16580, A0A8J4DPU5)
  succinate + ATP + CoA = succinyl-CoA + ADP + phosphate [RHEA:17661]
  GTP + succinate + CoA = succinyl-CoA + GDP + phosphate [RHEA:22120]

Not placed at a step:
Other members. Genes: Val02_13250 (A0A8J4DNH9)

Pathway: tricarboxylic acid cycle (carbohydrate metabolism) in Virgisporangium aliadipatigenens.
